Carbohydrate-active enzymes of one genome, by CAZy family (locus or protein name [GenBank protein]).
Glycoside Hydrolases (GH) in 31 proteins; GlycosylTransferases (GT) in 25 proteins; Carbohydrate Esterases (CE) in 1 proteins; Carbohydrate-Binding Modules (CBM) in 2 proteins

GH1 (7): 6-P-β-glucosidase (Pbg1; LGAS_0185) [ABJ59596.1]; LGAS_0190 (Pbg3) [ABJ59601.1]; LGAS_0196 (Pbg4) [ABJ59607.1]; 6-P-β-galactosidase (LacG1; LGAS_0344) [ABJ59750.1]; 6-P-β-galactosidase (LacG2; LGAS_0502) [ABJ59900.1]; 6-P-β-glucosidase (Pbg2; LGAS_1668) [ABJ60960.1]; LGAS_1754 (Pbg5) [ABJ61042.1]
GH3 (1): LGAS_0397 [ABJ59802.1]
GH8 (1): LGAS_0082 [ABJ59494.1]
GH13 (4): LGAS_0214 [ABJ59623.1]; LGAS_0222 [ABJ59631.1]; LGAS_0518 [ABJ59916.1]; LGAS_0533 [ABJ59930.1]
GH25 (5): LGAS_0160 [ABJ59572.1]; LGAS_0632 [ABJ60026.1]; LGAS_0695 [ABJ60087.1]; LGAS_1488 [ABJ60844.1]; LGAS_0568 [ABJ59965.1]
GH31 (3): LGAS_0113 [ABJ59525.1]; LGAS_0520 [ABJ59918.1]; LGAS_1729 [ABJ61017.1]
GH32 (2): LGAS_0399 [ABJ59804.1]; sucrose-6-phosphate hydrolase (LgAs32; LGAS_1779) [ABJ61066.1]
GH36 (1): LGAS_0257 [ABJ59665.1]
GH65 (1): LGAS_0216 [ABJ59625.1]
GH73 (2): LGAS_0159 [ABJ59571.1]; LGAS_1517 [ABJ60872.1]
GH170 (2): LGAS_1748 [ABJ61036.1]; LGAS_1853 [ABJ61127.1]
GT1 (1): LGAS_1152 + LGAS_1151 [ABJ60520.1]
GT2 (6): LGAS_0081 [ABJ59493.1]; LGAS_0098 [ABJ59510.1]; LGAS_0170 [ABJ59582.1]; LGAS_1145 [ABJ60515.1]; LGAS_1148 [ABJ60518.1]; LGAS_1529 [ABJ60883.1]
GT4 (4): LGAS_1147 [ABJ60517.1]; LGAS_1530 [ABJ60884.1]; LGAS_1588 [ABJ60914.1]; LGAS_1589 [ABJ60915.1]
GT8 (3): LGAS_0058 [ABJ59472.1]; LGAS_0059 [ABJ59473.1]; LGAS_0060 [ABJ59474.1]
GT11 (1): LGAS_1149 [ABJ60519.1]
GT26 (1): LGAS_1531 [ABJ60885.1]
GT28 (1): LGAS_1204 [ABJ60573.1]
GT32 (1): LGAS_1521 [ABJ60875.1]
GT51 (3): LGAS_0438 [ABJ59843.1]; LGAS_1025 [ABJ60400.1]; LGAS_1452 [ABJ60811.1]
GT113 (1): LGAS_1146 [ABJ60516.1]
GT119 (2): LGAS_1180 [ABJ60549.1]; LGAS_1232 [ABJ60601.1]
GT125 (1): LGAS_1144 [ABJ60514.1]
CE9 (1): LGAS_0116 [ABJ59528.1]
CBM34+GH13 (2): maltogenic α-amylase (LgMA;Lgas02001568) [ZP_00047084.1]; maltogenic α-amylase (Lgma;LGAS_0215) [ABJ59624.1]

Together, these records describe Lactobacillus gasseri ATCC 33323 = JCM 1131.